Organism: Brachyspira pilosicoli P43/6/78. Proteins placed by automatic annotation (unreviewed entries).

Member: ribonucleoside-diphosphate reductase (EC 1.17.4.1). Genes: BPP43_00470 (A0A3B6VHP4)
  a 2'-deoxyribonucleoside 5'-diphosphate + [thioredoxin]-disulfide + H2O = a ribonucleoside 5'-diphosphate + [thioredoxin]-dithiol [RHEA:23252]
Other members. Genes: BPP43_00475 (A0A3B6VV07)

Pathway: DNA replication (genetic information processing) in Brachyspira pilosicoli P43/6/78.
